One subsystem of Gut microbiome atlas model msp_0870, a genome-scale metabolic model of unclassified Barnesiellaceae (metagenomic species pangenome msp_0870): 13 reactions.
The model file names no subsystems; reactions are grouped by the subsystem or pathway that their identifiers have in BiGG, VMH, KEGG or MetaCyc, so a group may be only a fragment of its pathway.

1. L-Tyrosine:2-oxoglutarate aminotransferase, EC 2.6.1.1, 2.6.1.1, 2.6.1.9, 2.6.1.5, 2.6.1.57, 2.6.1.9
   2-Oxoglutarate + L-Tyrosine ⇌ L-Glutamate + p-hydroxyphenylpyruvate  (cytosol)

2. Chorismate hydroxymutase, EC 5.4.4.2, 5.4.99.6
   Chorismate ⇌ Isochorismate  (cytosol)

3. 2-succinyl-5-enolpyruvyl-6-hydroxy-3-cyclohexene-1-carboxylate, EC 2.2.1.9
   2-Oxoglutarate + H+ + Isochorismate → CO2 + 2-Succinyl-5-enolpyruvyl-6-hydroxy-3-cyclohexene-1-carboxylate  (cytosol)

4. O-succinylbenzoate-CoA synthase, EC 4.2.1.-, 4.2.1.113
   SHCHC → H2O + Succinylbenzoate  (cytosol)

5. O-Succinylbenzoate:CoA ligase (AMP-forming), EC 6.2.1.26
   ATP + CoA + H+ + Succinylbenzoate → PPi + AMP + Succinylbenzoyl-CoA  (cytosol)

6. rxn05024, EC 4.1.3.36
   H+ + Succinylbenzoyl-CoA → H2O + 1,4-Dihydroxy-2-naphthoyl-CoA  (cytosol)

7. 2-octaprenyl-6-hydroxyphenol methylase, EC 2.1.1.64
   S-Adenosyl-L-methionine + 2-Octaprenyl-6-hydroxyphenol → S-Adenosyl-homocysteine + H+ + 2-Octaprenyl-6-methoxyphenol  (cytosol)

8. 3-demethylubiquinone-9 3-o-methyltransferase, EC 2.1.1.64
   S-Adenosyl-L-methionine + 2-Octaprenyl-3-methyl-5-hydroxy-6-methoxy-1,4-benzoquinone ⇌ S-Adenosyl-homocysteine + Ubiquinone-8  (cytosol)

9. S-adenosyl-L-methionine:3-polyprenylcatechol 1-O-methyltransferase, EC 2.1.1.-
   S-Adenosyl-L-methionine + 3-Polyprenylcatechol ⇌ S-Adenosyl-homocysteine + 2-Polyprenyl-6-methoxyphenol  (cytosol)

10. rxn03397, EC 2.1.1.-
   S-Adenosyl-L-methionine + 2-Octaprenyl-6-methoxy-1,4-benzoquinone → S-Adenosyl-homocysteine + H+ + 2-Octaprenyl-3-methyl-6-methoxy-1,4-benzoquinone  (cytosol)

11. rxn04673, EC 2.5.1.-
   1-4-Dihydroxy-2-naphthoate + Phytyl diphosphate → CO2 + PPi + H+ + Demethylphylloquinone  (cytosol)

12. rxn04674, EC 2.1.1.-
   S-Adenosyl-L-methionine + Demethylphylloquinone → S-Adenosyl-homocysteine + H+ + Vitamin K1  (cytosol)

13. s-adenosylmethione:2-demethylmenaquinol methyltransferase, EC 2.1.1.-
   S-Adenosyl-L-methionine + H+ + 2dmmq7 → S-Adenosyl-homocysteine + mql7  (cytosol)

Subsystem: Ubiquinone and other terpenoid-quinone biosynthesis